Threonine biosynthesis in Ideonella dechloratans CCUG 30977

Genome GCF_021049305.1 (Betaproteobacteria); 2 of 3 orthologous groups present.

- SrkA, Homoserine kinase (COG2334; EC 2.7.1.39): LRM40_RS07725 (WP_151122262.1, 322 aa), LRM40_RS14520 (WP_151125617.1, 348 aa)
- ThrC, Threonine synthase (COG0498; EC 4.2.3.1): LRM40_RS09930 (WP_151125743.1, 471 aa)
Not found in this genome: ThrB (COG0083)
